Energy Metabolism in Streptomyces varsoviensis NRRL ISP 5346
Subsystem of EMBL GEMs Streptomyces varsoviensis NRRL ISP 5346, a genome-scale metabolic model of Streptomyces varsoviensis NRRL ISP 5346. It holds 3 reactions and 2 genes.
The model file names no subsystems; reactions are grouped by the subsystem or pathway that their identifiers have in BiGG, VMH, KEGG or MetaCyc, so a group may be only a fragment of its pathway.

reaction | equation | compartment | EC | gene rule | PMID
FLNDPR2r: Flavodoxin : nadp reductase | 2 Flavodoxin reduced + H+ + NADH + 2 NADP+ <=> 2 Flavodoxin semi oxidized + NAD+ + 2 NADPH | cytosol | - | - | -
NADHDH: NADH dehydrogenase | 3 H+ [cytosol] + NADH [cytosol] + Ubiquinone [cytosol] => NAD+ [cytosol] + 2 H+ [extracellular space] + Ubiquinol [cytosol] | several | - | WP_030876843.1 | -
SUCD3: Succinate dehydrogenase cytochrome b | FADH2 + Ubiquinone => FAD + Ubiquinol | cytosol | - | WP_078644135.1 | -